Organism: Lotus japonicus
Source: MapMan bin assignment (PLAZA 5.0)

Polypeptide (6):
Lj1g0019506, Lj4g0004667, Lj6g0022876, LjContig00049g0025166, Lj4g0020793, Lj4g0026101

Receptor (1):
LjContig00238g0008974

MapMan bin: Phytohormone action > signalling peptides > NCRP (non-cysteine-rich-peptide) category > TDL-peptide activity
Identifier: 11.10.1.7
Parent bin: Phytohormone action > signalling peptides > NCRP (non-cysteine-rich-peptide) category
Child terms with annotated genes: Phytohormone action > signalling peptides > NCRP (non-cysteine-rich-peptide) category > TDL-peptide activity > TDL-precursor polypeptide (6); Phytohormone action > signalling peptides > NCRP (non-cysteine-rich-peptide) category > TDL-peptide activity > TDL-peptide receptor (EMS1/MSP1) (1)
